Organism: Thermosipho japonicus. Proteins placed by automatic annotation (unreviewed entries).

Member: 3-oxoacyl-[acyl-carrier-protein] reductase (EC 1.1.1.100). Genes: HNP65_001647 (A0A841GSY0)
  a (3R)-hydroxyacyl-[ACP] + NADP(+) = a 3-oxoacyl-[ACP] + NADPH + H(+) [RHEA:17397]
Member: beta-ketoacyl-[acyl-carrier-protein] synthase I (EC 2.3.1.41); beta-ketoacyl-[acyl-carrier-protein] synthase II (EC 2.3.1.179). Genes: HNP65_000059 (A0A841GH16)
  a fatty acyl-[ACP] + malonyl-[ACP] + H(+) = a 3-oxoacyl-[ACP] + holo-[ACP] + CO2 [RHEA:22836]
  (9Z)-hexadecenoyl-[ACP] + malonyl-[ACP] + H(+) = 3-oxo-(11Z)-octadecenoyl-[ACP] + holo-[ACP] + CO2 [RHEA:55040]
Other members. Genes: acpP (HNP65_000980, A0A841GG43), acpP (HNP65_001431, A0A841GT75)

Pathway: fatty acid biosynthesis (lipid metabolism) in Thermosipho japonicus.
